MapMan bin: Lipid metabolism > fatty acid biosynthesis > acetyl-CoA generation > plastidial pyruvate kinase
Species: Cucumis sativus L.
Database: MapMan bin assignment (PLAZA 5.0)
Identifier: 5.1.2.1
Parent bin: Lipid metabolism > fatty acid biosynthesis > acetyl-CoA generation

Genes assigned to this bin (4):
CsaV3_4G000040, CsaV3_3G021780, CsaV3_1G016950, CsaV3_2G013320
